CDP-diacylglycerol biosynthesis in Microbacterium azadirachtae

Class: Phospholipid metabolism. Proteins placed by automatic annotation (unreviewed entries).

Sub-pathway: CDP-diacylglycerol from sn-glycerol 3-phosphate
Step 3 of 3: phosphatidate cytidylyltransferase (EC 2.7.7.41). Genes: cdsA (RL72_03509, A0A0F0KFV4), cdsA (RS86_03169, A0A0F0LFH9)
  a 1,2-diacyl-sn-glycero-3-phosphate + CTP + H(+) = a CDP-1,2-diacyl-sn-glycerol + diphosphate [RHEA:16229]
